Mycobactin biosynthesis in Mycolicibacterium psychrotolerans

Class: Siderophore biosynthesis. Proteins placed by automatic annotation (unreviewed entries).

Other members. Genes: MPSYJ_27350 (A0A7I7MAN4), MPSYJ_27360 (A0A7I7MAQ1), MPSYJ_29400 (A0A7I7MDL6)
